# Phytohormone action > brassinosteroid > perception and signal transduction > receptor complex > receptor protein kinase (BRI/BRL)

Organism: Zostera marina
Source: MapMan bin assignment (PLAZA 5.0)

Genes assigned to this bin (2):
- Zosma01g05850
- Zosma05g14380

Identifier: 11.3.2.1.1
Parent bin: Phytohormone action > brassinosteroid > perception and signal transduction > receptor complex
